A KEGG organism pathway
Organism: Orcinus orca (killer whale) (Eukaryotes > Animals > Mammals > Artiodactyla)
Derived from the reference map by orthology, which does not show that the pathway is active here.

Reaction sequence 1 (genes listed for only part of it)
1) 5-Phospho-alpha-D-ribose 1-diphosphate + L-Glutamine => 5-Phosphoribosylamine. 5-Phosphoribosylamine + Diphosphate + L-Glutamate <=> L-Glutamine + 5-Phospho-alpha-D-ribose 1-diphosphate + H2O (R01072, EC 2.4.2.14). Catalysed by amidophosphoribosyltransferase: 101269594, PPAT (101288127).
2) 5-Phosphoribosylamine => 5'-Phosphoribosylglycinamide. ATP + 5-Phosphoribosylamine + Glycine <=> ADP + Orthophosphate + 5'-Phosphoribosylglycinamide (R04144, EC 6.3.4.13). Catalysed by phosphoribosylamine--glycine ligase / phosphoribosylglycinamide formyltransferase / phosphoribosylformylglycinamidine cyclo-ligase: GART (101285238).
3) 5'-Phosphoribosylglycinamide => 5'-Phosphoribosyl-N-formylglycinamide. 10-Formyltetrahydrofolate + 5'-Phosphoribosylglycinamide <=> Tetrahydrofolate + 5'-Phosphoribosyl-N-formylglycinamide (R04325, EC 2.1.2.2). Catalysed by phosphoribosylamine--glycine ligase / phosphoribosylglycinamide formyltransferase / phosphoribosylformylglycinamidine cyclo-ligase: GART.
4) 5'-Phosphoribosyl-N-formylglycinamide => 2-(Formamido)-N1-(5'-phosphoribosyl)acetamidine. ATP + 5'-Phosphoribosyl-N-formylglycinamide + L-Glutamine + H2O <=> ADP + Orthophosphate + 2-(Formamido)-N1-(5'-phosphoribosyl)acetamidine + L-Glutamate (R04463, EC 6.3.5.3). Catalysed by phosphoribosylformylglycinamidine synthase: PFAS (101279035).
5) 2-(Formamido)-N1-(5'-phosphoribosyl)acetamidine => Aminoimidazole ribotide. ATP + 2-(Formamido)-N1-(5'-phosphoribosyl)acetamidine <=> ADP + Orthophosphate + Aminoimidazole ribotide (R04208, EC 6.3.3.1). Catalysed by phosphoribosylamine--glycine ligase / phosphoribosylglycinamide formyltransferase / phosphoribosylformylglycinamidine cyclo-ligase: GART.
6) Aminoimidazole ribotide => 5-Carboxyamino-1-(5-phospho-D-ribosyl)imidazole. Reaction R07404. No gene is listed for this step.
7) 5-Carboxyamino-1-(5-phospho-D-ribosyl)imidazole <=> 1-(5-Phospho-D-ribosyl)-5-amino-4-imidazolecarboxylate. Reaction R07405. No gene is listed for this step.
* Alternative to steps 6-7: Aminoimidazole ribotide <=> 1-(5-Phospho-D-ribosyl)-5-amino-4-imidazolecarboxylate. 1-(5-Phospho-D-ribosyl)-5-amino-4-imidazolecarboxylate <=> Aminoimidazole ribotide + CO2 (R04209, EC 4.1.1.21). Catalysed by phosphoribosylaminoimidazole carboxylase / phosphoribosylaminoimidazole-succinocarboxamide synthase: PAICS (101287712).
8) 1-(5-Phospho-D-ribosyl)-5-amino-4-imidazolecarboxylate <=> 1-(5'-Phosphoribosyl)-5-amino-4-(N-succinocarboxamide)-imidazole. ATP + 1-(5-Phospho-D-ribosyl)-5-amino-4-imidazolecarboxylate + L-Aspartate <=> ADP + Orthophosphate + 1-(5'-Phosphoribosyl)-5-amino-4-(N-succinocarboxamide)-imidazole (R04591, EC 6.3.2.6). Catalysed by phosphoribosylaminoimidazole carboxylase / phosphoribosylaminoimidazole-succinocarboxamide synthase: PAICS.
9) 1-(5'-Phosphoribosyl)-5-amino-4-(N-succinocarboxamide)-imidazole <=> 1-(5'-Phosphoribosyl)-5-amino-4-imidazolecarboxamide. 1-(5'-Phosphoribosyl)-5-amino-4-(N-succinocarboxamide)-imidazole <=> Fumarate + 1-(5'-Phosphoribosyl)-5-amino-4-imidazolecarboxamide (R04559, EC 4.3.2.2). Catalysed by adenylosuccinate lyase: ADSL (101285115).
10) 1-(5'-Phosphoribosyl)-5-amino-4-imidazolecarboxamide => 1-(5'-Phosphoribosyl)-5-formamido-4-imidazolecarboxamide. 10-Formyltetrahydrofolate + 1-(5'-Phosphoribosyl)-5-amino-4-imidazolecarboxamide <=> Tetrahydrofolate + 1-(5'-Phosphoribosyl)-5-formamido-4-imidazolecarboxamide (R04560, EC 2.1.2.3). Catalysed by phosphoribosylaminoimidazolecarboxamide formyltransferase / IMP cyclohydrolase: ATIC (101276881).
11) 1-(5'-Phosphoribosyl)-5-formamido-4-imidazolecarboxamide <=> IMP. IMP + H2O <=> 1-(5'-Phosphoribosyl)-5-formamido-4-imidazolecarboxamide (R01127, EC 3.5.4.10). Catalysed by phosphoribosylaminoimidazolecarboxamide formyltransferase / IMP cyclohydrolase: ATIC.

Reaction sequence 2
1) AMP => IMP. AMP + H2O <=> IMP + Ammonia (R00181, EC 3.5.4.6). Catalysed by AMP deaminase: AMPD1 (101274633), AMPD2 (101277956), AMPD3 (101279744).
2) IMP => Inosine. IMP + H2O <=> Inosine + Orthophosphate (R01126, EC 3.1.3.5). Catalysed by 5'-nucleotidase: NT5M (101271586), NT5DC4 (101280327), NT5C2 (101281878), NT5C1B (101283754), NT5C1A (101286524), NT5C (101290055); 5'-nucleotidase: NT5E (101276001).
3) From the substrate of step 1: AMP => Adenosine. AMP + H2O <=> Adenosine + Orthophosphate (R00183, EC 3.1.3.5). Catalysed by 5'-nucleotidase: NT5M, NT5DC4, NT5C2, NT5C1B, NT5C1A, NT5C; 5'-nucleotidase: NT5E.
4) Adenosine => Inosine. Adenosine + H2O <=> Inosine + Ammonia (R01560, EC 3.5.4.4). Catalysed by adenosine deaminase: ADA (101289326); purine-nucleoside/S-methyl-5'-thioadenosine phosphorylase / adenosine deaminase: LACC1 (101286464); adenosine deaminase CECR1: ADA2 (101274910).
5) Inosine <=> Hypoxanthine. Inosine + Orthophosphate <=> Hypoxanthine + alpha-D-Ribose 1-phosphate (R01863, EC 2.4.2.1). Catalysed by purine-nucleoside phosphorylase: PNP (101274275); purine-nucleoside/S-methyl-5'-thioadenosine phosphorylase / adenosine deaminase: LACC1.
6) Hypoxanthine => Xanthine. Hypoxanthine + NAD+ + H2O <=> Xanthine + NADH + H+ (R01768, EC 1.17.1.4). Catalysed by xanthine dehydrogenase/oxidase: XDH (101284574). Alternatively: Hypoxanthine + Oxygen + H2O <=> Xanthine + Hydrogen peroxide (R01769, EC 1.17.3.2). Catalysed by xanthine dehydrogenase/oxidase: XDH.
7) Xanthine => Urate. Xanthine + NAD+ + H2O <=> Urate + NADH + H+ (R02103, EC 1.17.1.4). Catalysed by xanthine dehydrogenase/oxidase: XDH. Alternatively: Xanthine + H2O + Oxygen <=> Urate + Hydrogen peroxide (R02107, EC 1.17.3.2). Catalysed by xanthine dehydrogenase/oxidase: XDH.

Reaction sequence 3
1) IMP => N6-(1,2-Dicarboxyethyl)-AMP. GTP + IMP + L-Aspartate <=> GDP + Orthophosphate + N6-(1,2-Dicarboxyethyl)-AMP (R01135, EC 6.3.4.4). Catalysed by adenylosuccinate synthase: ADSS1 (101272802), ADSS2 (101289375).
2) N6-(1,2-Dicarboxyethyl)-AMP => AMP. N6-(1,2-Dicarboxyethyl)-AMP <=> Fumarate + AMP (R01083, EC 4.3.2.2). Catalysed by adenylosuccinate lyase: ADSL.
3) AMP <=> ADP. ATP + AMP <=> 2 ADP (R00127, EC 2.7.4.3). Catalysed by adenylate kinase: AK4 (101275632), AK8 (101276085), AK7 (101277869), AK1 (101279296), AK5 (101284193), AK2 (101287535); adenylate kinase: AK6 (102314695); adenylate/nucleoside-diphosphate kinase: AK9 (101275900). Alternatively: Nucleoside triphosphate + AMP <=> NDP + ADP (R00333, EC 2.7.4.10). Catalysed by nucleoside-triphosphate--adenylate kinase: AK3 (101274454).
4) ADP <=> ATP. ATP + NDP <=> ADP + Nucleoside triphosphate (R00331, EC 2.7.4.6). Catalysed by nucleoside-diphosphate kinase: NME4 (101271601), NME3 (101282221), NME6 (101283195), NME7 (101285935), NME1 (101286238), 105747718; adenylate/nucleoside-diphosphate kinase: AK9.

Reaction sequence 4
1) IMP => Xanthosine 5'-phosphate. IMP + NAD+ + H2O <=> Xanthosine 5'-phosphate + NADH + H+ (R01130, EC 1.1.1.205). Catalysed by IMP dehydrogenase: IMPDH2 (101269275), IMPDH1 (101280143), 101289728.
2) Xanthosine 5'-phosphate => GMP. ATP + Xanthosine 5'-phosphate + Ammonia <=> AMP + Diphosphate + GMP (R01230, EC 6.3.5.2). Catalysed by GMP synthase (glutamine-hydrolysing): GMPS (101278214). Alternatively: ATP + Xanthosine 5'-phosphate + L-Glutamine + H2O <=> AMP + Diphosphate + GMP + L-Glutamate (R01231, EC 6.3.5.2). Catalysed by GMP synthase (glutamine-hydrolysing): GMPS.
3) GMP <=> GDP. ATP + GMP <=> ADP + GDP (R00332, EC 2.7.4.8). Catalysed by guanylate kinase: GUK1 (101281295).
4) GDP <=> GTP. ATP + GDP <=> ADP + GTP (R00330, EC 2.7.4.6). Catalysed by nucleoside-diphosphate kinase: NME4, NME3, NME6, NME7, NME1, 105747718; adenylate/nucleoside-diphosphate kinase: AK9.

Reaction sequence 5
1) GMP => Guanosine. GMP + H2O <=> Guanosine + Orthophosphate (R01227, EC 3.1.3.5). Catalysed by 5'-nucleotidase: NT5M, NT5DC4, NT5C2, NT5C1B, NT5C1A, NT5C; 5'-nucleotidase: NT5E.
2) Guanosine <=> Guanine. Guanosine + Orthophosphate <=> Guanine + alpha-D-Ribose 1-phosphate (R02147, EC 2.4.2.1). Catalysed by purine-nucleoside phosphorylase: PNP; purine-nucleoside/S-methyl-5'-thioadenosine phosphorylase / adenosine deaminase: LACC1.
3) Guanine => Xanthine. Guanine + H2O <=> Xanthine + Ammonia (R01676, EC 3.5.4.3). Catalysed by guanine deaminase: GDA (101272116).
4) Xanthine => Urate. Reaction R02103 (XDH), as in step 7 of reaction sequence 2. Alternatively: Reaction R02107 (XDH), as in step 7 of reaction sequence 2.

Reaction sequence 6
1) ADP => dADP. dADP + Thioredoxin disulfide + H2O <=> Thioredoxin + ADP (R02017, EC 1.17.4.1). Catalysed by ribonucleoside-diphosphate reductase subunit M1: RRM1 (101285550); ribonucleoside-diphosphate reductase subunit M2: RRM2 (101270798), RRM2B (101273644), 105748332.
2) dADP <=> dATP. ATP + dADP <=> ADP + dATP (R01137, EC 2.7.4.6). Catalysed by nucleoside-diphosphate kinase: NME4, NME3, NME6, NME7, NME1, 105747718; adenylate/nucleoside-diphosphate kinase: AK9.
3) New starting compound: GDP => dGDP. dGDP + Thioredoxin disulfide + H2O <=> GDP + Thioredoxin (R02019, EC 1.17.4.1). Catalysed by ribonucleoside-diphosphate reductase subunit M1: RRM1; ribonucleoside-diphosphate reductase subunit M2: RRM2, RRM2B, 105748332.
4) dGDP <=> dGTP. ATP + dGDP <=> ADP + dGTP (R01857, EC 2.7.4.6). Catalysed by nucleoside-diphosphate kinase: NME4, NME3, NME6, NME7, NME1, 105747718; adenylate/nucleoside-diphosphate kinase: AK9.
5) New starting compound: CDP => dCDP. dCDP + Thioredoxin disulfide + H2O <=> Thioredoxin + CDP (R02024, EC 1.17.4.1). Catalysed by ribonucleoside-diphosphate reductase subunit M1: RRM1; ribonucleoside-diphosphate reductase subunit M2: RRM2, RRM2B, 105748332.
6) dCDP => dCTP. ATP + dCDP <=> ADP + dCTP (R02326, EC 2.7.4.6). Catalysed by nucleoside-diphosphate kinase: NME4, NME3, NME6, NME7, NME1, 105747718; adenylate/nucleoside-diphosphate kinase: AK9.
7) New starting compound: UDP => dUDP. dUDP + Thioredoxin disulfide + H2O <=> Thioredoxin + UDP (R02018, EC 1.17.4.1). Catalysed by ribonucleoside-diphosphate reductase subunit M1: RRM1; ribonucleoside-diphosphate reductase subunit M2: RRM2, RRM2B, 105748332.
8) dUDP => dUTP. ATP + dUDP <=> ADP + dUTP (R02331, EC 2.7.4.6). Catalysed by nucleoside-diphosphate kinase: NME4, NME3, NME6, NME7, NME1, 105747718; adenylate/nucleoside-diphosphate kinase: AK9.

Reaction sequence 7 (genes listed for only part of it)
1) Xanthine => Urate. Reaction R02103 (XDH), as in step 7 of reaction sequence 2. Alternatively: Reaction R02107 (XDH), as in step 7 of reaction sequence 2.
2) Urate => 5-Hydroxyisourate. Urate + Oxygen + H2O <=> 5-Hydroxyisourate + Hydrogen peroxide (R02106, EC 1.7.3.3). Catalysed by urate oxidase: 101275718.
3) 5-Hydroxyisourate => 5-Hydroxy-2-oxo-4-ureido-2,5-dihydro-1H-imidazole-5-carboxylate. 5-Hydroxyisourate + H2O <=> 5-Hydroxy-2-oxo-4-ureido-2,5-dihydro-1H-imidazole-5-carboxylate (R06601, EC 3.5.2.17). Catalysed by 5-hydroxyisourate hydrolase: 101290409.
4) 5-Hydroxy-2-oxo-4-ureido-2,5-dihydro-1H-imidazole-5-carboxylate => (S)-Allantoin. 5-Hydroxy-2-oxo-4-ureido-2,5-dihydro-1H-imidazole-5-carboxylate <=> (S)-Allantoin + CO2 (R06604, EC 4.1.1.97). Catalysed by 2-oxo-4-hydroxy-4-carboxy-5-ureidoimidazoline decarboxylase: URAD (101288772).
5) (S)-Allantoin <=> Allantoate. Reaction R02425. No gene is listed for this step.
6) Allantoate <=> Urea. Reaction R02422. No gene is listed for this step.

Further reactions
* D-Ribose 5-phosphate => 5-Phospho-alpha-D-ribose 1-diphosphate. ATP + D-Ribose 5-phosphate <=> AMP + 5-Phospho-alpha-D-ribose 1-diphosphate (R01049, EC 2.7.6.1). Catalysed by ribose-phosphate pyrophosphokinase: PRPS1 (101286401), PRPS2 (101286773), PRPS1L1 (101287276).
* 1-(5'-Phosphoribosyl)-5-amino-4-imidazolecarboxamide <=> 5-Amino-4-imidazolecarboxyamide. 1-(5'-Phosphoribosyl)-5-amino-4-imidazolecarboxamide + Diphosphate <=> 5-Amino-4-imidazolecarboxyamide + 5-Phospho-alpha-D-ribose 1-diphosphate (R04378, EC 2.4.2.7). Catalysed by adenine phosphoribosyltransferase: APRT (101273799).
* Hypoxanthine => IMP. IMP + Diphosphate <=> Hypoxanthine + 5-Phospho-alpha-D-ribose 1-diphosphate (R01132, EC 2.4.2.8). Catalysed by hypoxanthine phosphoribosyltransferase: 101269848, HPRT1 (101273934), 101282725, 101283390.
* Adenine <=> Deoxyadenosine. Deoxyadenosine + Orthophosphate <=> Adenine + 2-Deoxy-D-ribose 1-phosphate (R02557, EC 2.4.2.1). Catalysed by purine-nucleoside phosphorylase: PNP.
* Deoxyadenosine => dAMP. ATP + Deoxyadenosine <=> ADP + dAMP (R02089, EC 2.7.1.76). Catalysed by deoxycitidine/deoxyadenosine/deoxyguanosine kinase: DCK (101281945).
* dAMP <=> dADP. ATP + dAMP <=> ADP + dADP (R01547, EC 2.7.4.3). Catalysed by adenylate kinase: AK4, AK8, AK7, AK1, AK5, AK2; adenylate kinase: AK6; adenylate/nucleoside-diphosphate kinase: AK9.
* dAMP <=> Deoxyadenosine. dAMP + H2O <=> Deoxyadenosine + Orthophosphate (R02088, EC 3.1.3.5, 3.1.3.89). Catalysed by 5'-nucleotidase: NT5M, NT5DC4, NT5C2, NT5C1B, NT5C1A, NT5C; 5'-deoxynucleotidase: HDDC2 (101273742); 5'-nucleotidase: NT5E.
* Deoxyadenosine => Deoxyinosine. Deoxyadenosine + H2O <=> Deoxyinosine + Ammonia (R02556, EC 3.5.4.4). Catalysed by adenosine deaminase: ADA; adenosine deaminase CECR1: ADA2.
* Deoxyinosine <=> Hypoxanthine. Deoxyinosine + Orthophosphate <=> Hypoxanthine + 2-Deoxy-D-ribose 1-phosphate (R02748, EC 2.4.2.1). Catalysed by purine-nucleoside phosphorylase: PNP.
* Adenine => 8-Hydroxyadenine. Adenine + NAD+ + H2O <=> 8-Hydroxyadenine + NADH + H+ (R12987, EC 1.17.1.4). Catalysed by xanthine dehydrogenase/oxidase: XDH.
* 8-Hydroxyadenine => 2,8-Dihydroxyadenine. 8-Hydroxyadenine + NAD+ + H2O <=> 2,8-Dihydroxyadenine + NADH + H+ (R12988, EC 1.17.1.4). Catalysed by xanthine dehydrogenase/oxidase: XDH.
* 8-Hydroxyadenine => 2,8-Dihydroxyadenine. 8-Hydroxyadenine + H2O + Oxygen <=> 2,8-Dihydroxyadenine + Hydrogen peroxide (R12990, EC 1.17.3.2). Catalysed by xanthine dehydrogenase/oxidase: XDH.
* Adenine => 8-Hydroxyadenine. Adenine + H2O + Oxygen <=> 8-Hydroxyadenine + Hydrogen peroxide (R12989, EC 1.17.3.2). Catalysed by xanthine dehydrogenase/oxidase: XDH.
* AMP <=> Adenine. AMP + Diphosphate <=> Adenine + 5-Phospho-alpha-D-ribose 1-diphosphate (R00190, EC 2.4.2.7). Catalysed by adenine phosphoribosyltransferase: APRT.
* Adenosine <=> AMP. ATP + Adenosine <=> ADP + AMP (R00185, EC 2.7.1.20). Catalysed by adenosine kinase: ADK (101279566).
* Adenosine <=> Adenine. Adenosine + Orthophosphate <=> Adenine + alpha-D-Ribose 1-phosphate (R01561, EC 2.4.2.1). Catalysed by purine-nucleoside phosphorylase: PNP; purine-nucleoside/S-methyl-5'-thioadenosine phosphorylase / adenosine deaminase: LACC1.
* Xanthine => Xanthosine 5'-phosphate. Xanthosine 5'-phosphate + Diphosphate <=> Xanthine + 5-Phospho-alpha-D-ribose 1-diphosphate (R02142, EC 2.4.2.8). Catalysed by hypoxanthine phosphoribosyltransferase: 101269848, HPRT1, 101282725, 101283390.
* Xanthosine 5'-phosphate => Xanthosine. Xanthosine 5'-phosphate + H2O <=> Xanthosine + Orthophosphate (R02719, EC 3.1.3.5). Catalysed by 5'-nucleotidase: NT5M, NT5DC4, NT5C2, NT5C1B, NT5C1A, NT5C; 5'-nucleotidase: NT5E.
* Xanthosine <=> Xanthine. Xanthosine + Orthophosphate <=> Xanthine + alpha-D-Ribose 1-phosphate (R02297, EC 2.4.2.1). Catalysed by purine-nucleoside phosphorylase: PNP.
* ADP => AMP. ADP + H2O <=> AMP + Orthophosphate (R00122, EC 3.6.1.5). Catalysed by apyrase: ENTPD1 (101284487), ENTPD3 (101288931).
* P1,P4-Bis(5'-adenosyl)tetraphosphate => ATP. P1,P4-Bis(5'-adenosyl)tetraphosphate + H2O <=> ATP + AMP (R00184, EC 3.6.1.17). Catalysed by bis(5'-nucleosidyl)-tetraphosphatase: NUDT2 (101278417).
* ATP => ADP. ATP + H2O <=> ADP + Orthophosphate (R00086, EC 3.6.1.15, 3.6.1.5, 3.6.1.-). Catalysed by adenosinetriphosphatase: ENTPD2 (101275661); apyrase: ENTPD1, ENTPD3; nucleoside-triphosphatase: NTPCR (101284531).
* ATP => AMP. ATP + H2O <=> AMP + Diphosphate (R00087, EC 3.6.1.9). Catalysed by ectonucleotide pyrophosphatase/phosphodiesterase family member 1/3: ENPP1 (101286409), ENPP3 (101286661).
* ATP => 3',5'-Cyclic AMP. ATP <=> 3',5'-Cyclic AMP + Diphosphate (R00089, EC 4.6.1.1). Catalysed by adenylate cyclase 1: ADCY1 (101278368); adenylate cyclase 2: ADCY2 (101286207); adenylate cyclase 3: ADCY3 (101283651); adenylate cyclase 4: ADCY4 (101289858); adenylate cyclase 5: ADCY5 (101283178); adenylate cyclase 6: ADCY6 (101273023); adenylate cyclase 7: ADCY7 (101273592); adenylate cyclase 8: ADCY8 (101273171); adenylate cyclase 9: ADCY9 (101281654); adenylate cyclase 10: 101281567, ADCY10 (101282314).
* 3',5'-Cyclic AMP => AMP. 3',5'-Cyclic AMP + H2O <=> AMP (R00191, EC 3.1.4.17, 3.1.4.53). Catalysed by cAMP-specific phosphodiesterase 4: PDE4D (101270463), 101278828, PDE4C (101280331), PDE4B (101286059); cGMP-inhibited 3',5'-cyclic phosphodiesterase B: PDE3B (101270317); dual 3',5'-cyclic-AMP and -GMP phosphodiesterase 11: PDE11A (101283481); calcium/calmodulin-dependent 3',5'-cyclic nucleotide phosphodiesterase: PDE1A (101271093), PDE1B (101274436), PDE1C (101274830); cGMP-dependent 3',5'-cyclic phosphodiesterase: PDE2A (101270735); high affinity cAMP-specific 3',5'-cyclic phosphodiesterase 7: PDE7A (101271368), PDE7B (101278521); high affinity cAMP-specific and IBMX-insensitive 3',5'-cyclic phosphodiesterase 8: PDE8A (101275708), PDE8B (101288813); cAMP and cAMP-inhibited cGMP 3',5'-cyclic phosphodiesterase 10: PDE10A (101275290); cGMP-inhibited 3',5'-cyclic phosphodiesterase A: PDE3A (101289640).
* GMP => IMP. IMP + Ammonia + NADP+ <=> GMP + NADPH + H+ (R01134, EC 1.7.1.7). Catalysed by GMP reductase: GMPR2 (101270249), GMPR (101273780).
* Guanine => GMP. GMP + Diphosphate <=> Guanine + 5-Phospho-alpha-D-ribose 1-diphosphate (R01229, EC 2.4.2.8). Catalysed by hypoxanthine phosphoribosyltransferase: 101269848, HPRT1, 101282725, 101283390.
* GDP => GMP. GDP + H2O <=> GMP + Orthophosphate (R00328, EC 3.6.1.5, 3.6.1.6). Catalysed by apyrase: ENTPD1, ENTPD3; ectonucleoside triphosphate diphosphohydrolase 5/6: ENTPD5 (101279340), ENTPD6 (101285084); ectonucleoside triphosphate diphosphohydrolase 4: ENTPD4 (101274835).
* dGTP => dGMP. dGTP + H2O <=> dGMP + Diphosphate (R01855, EC 3.6.1.-). Catalysed by XTP/dITP diphosphohydrolase: ITPA (101288967).
* dGMP <=> Deoxyguanosine. dGMP + H2O <=> Deoxyguanosine + Orthophosphate (R01968, EC 3.1.3.5, 3.1.3.89). Catalysed by 5'-nucleotidase: NT5M, NT5DC4, NT5C2, NT5C1B, NT5C1A, NT5C; 5'-deoxynucleotidase: HDDC2; 5'-nucleotidase: NT5E.
* Deoxyguanosine <=> dGMP. ATP + Deoxyguanosine <=> ADP + dGMP (R01967, EC 2.7.1.113). Catalysed by deoxycitidine/deoxyadenosine/deoxyguanosine kinase: DCK; deoxyguanosine kinase: DGUOK (101270151).
* dGMP <=> dGDP. ATP + dGMP <=> ADP + dGDP (R02090, EC 2.7.4.8). Catalysed by guanylate kinase: GUK1.
* N6-Succino-2-amino-2'-deoxyadenylate => dZMP. N6-Succino-2-amino-2'-deoxyadenylate <=> dZMP + Fumarate (R12851, EC 4.3.2.2). Catalysed by adenylosuccinate lyase: ADSL.
* dZMP => dZDP. dZMP + ATP <=> dZDP + ADP (R12852, EC 2.7.4.8). Catalysed by guanylate kinase: GUK1.
* dZDP => dZTP. dZDP + ATP <=> dZTP + ADP (R12853, EC 2.7.4.6). Catalysed by nucleoside-diphosphate kinase: NME4, NME3, NME6, NME7, NME1, 105747718.
* Deoxyguanosine <=> Guanine. Deoxyguanosine + Orthophosphate <=> Guanine + 2-Deoxy-D-ribose 1-phosphate (R01969, EC 2.4.2.1). Catalysed by purine-nucleoside phosphorylase: PNP.
* GTP => GDP. GTP + H2O <=> GDP + Orthophosphate (R00335, EC 3.6.1.5). Catalysed by apyrase: ENTPD1, ENTPD3.
* GTP => GMP. GTP + H2O <=> GMP + Diphosphate (R00426, EC 3.6.1.9). Catalysed by ectonucleotide pyrophosphatase/phosphodiesterase family member 1/3: ENPP1, ENPP3.
* Guanosine 3'-diphosphate 5'-triphosphate <=> Guanosine 3',5'-bis(diphosphate). Guanosine 3'-diphosphate 5'-triphosphate + H2O <=> Guanosine 3',5'-bis(diphosphate) + Orthophosphate (R03409, EC 3.6.1.11). Catalysed by exopolyphosphatase: PRUNE1 (101272069).
* Guanosine 3',5'-bis(diphosphate) <=> GDP. Guanosine 3',5'-bis(diphosphate) + H2O <=> GDP + Diphosphate (R00336, EC 3.1.7.2). Catalysed by guanosine-3',5'-bis(diphosphate) 3'-pyrophosphohydrolase: HDDC3 (101271949).
* GTP => 3',5'-Cyclic GMP. GTP <=> 3',5'-Cyclic GMP + Diphosphate (R00434, EC 4.6.1.1, 4.6.1.2). Catalysed by adenylate cyclase 1: ADCY1; adenylate cyclase 2: ADCY2; adenylate cyclase 3: ADCY3; adenylate cyclase 4: ADCY4; adenylate cyclase 5: ADCY5; adenylate cyclase 6: ADCY6; adenylate cyclase 7: ADCY7; adenylate cyclase 8: ADCY8; adenylate cyclase 9: ADCY9; adenylate cyclase 10: 101281567, ADCY10; guanylate cyclase soluble subunit alpha: GUCY1A2 (101275975), GUCY1A1 (101279277); guanylate cyclase soluble subunit beta: GUCY1B1 (101279031), 101284510; heat-stable enterotoxin receptor: GUCY2C (101284028); guanylate cyclase 2D/E: 101274865, GUCY2D (101282297); guanylate cyclase 2F: GUCY2F (101269588); atrial natriuretic peptide receptor 1: NPR1 (101288628); atrial natriuretic peptide receptor 2: NPR2 (101273275).
* 3',5'-Cyclic GMP => GMP. 3',5'-Cyclic GMP + H2O <=> GMP (R01234, EC 3.1.4.17, 3.1.4.35). Catalysed by rod cGMP-specific 3',5'-cyclic phosphodiesterase subunit alpha: PDE6A (101273566); cGMP-inhibited 3',5'-cyclic phosphodiesterase B: PDE3B; dual 3',5'-cyclic-AMP and -GMP phosphodiesterase 11: PDE11A; calcium/calmodulin-dependent 3',5'-cyclic nucleotide phosphodiesterase: PDE1A, PDE1B, PDE1C; rod cGMP-specific 3',5'-cyclic phosphodiesterase subunit beta: PDE6B (101277401); cone cGMP-specific 3',5'-cyclic phosphodiesterase subunit alpha': PDE6C (101279332); retinal rod rhodopsin-sensitive cGMP 3',5'-cyclic phosphodiesterase subunit delta: 101276971, PDE6D (101284452); retinal rod rhodopsin-sensitive cGMP 3',5'-cyclic phosphodiesterase subunit gamma: PDE6G (101272451); retinal cone rhodopsin-sensitive cGMP 3',5'-cyclic phosphodiesterase subunit gamma: PDE6H (101282014); high affinity cGMP-specific 3',5'-cyclic phosphodiesterase 9: PDE9A (101280190); cGMP-specific 3',5'-cyclic phosphodiesterase: PDE5A (101270258); cGMP-dependent 3',5'-cyclic phosphodiesterase: PDE2A; cAMP and cAMP-inhibited cGMP 3',5'-cyclic phosphodiesterase 10: PDE10A; cGMP-inhibited 3',5'-cyclic phosphodiesterase A: PDE3A.
* GTP => P1,P4-Bis(5'-guanosyl) tetraphosphate. P1,P4-Bis(5'-guanosyl) tetraphosphate + H2O <=> GTP + GMP (R01232, EC 3.6.1.17). Catalysed by bis(5'-nucleosidyl)-tetraphosphatase: NUDT2.
* P1,P3-Bis(5'-adenosyl) triphosphate => ADP. P1,P3-Bis(5'-adenosyl) triphosphate + H2O <=> ADP + AMP (R00187, EC 3.6.1.29). Catalysed by bis(5'-adenosyl)-triphosphatase: FHIT (105747905); ectonucleotide pyrophosphatase/phosphodiesterase family member 4: ENPP4 (101275581).
* ITP => IDP. ITP + H2O <=> IDP + Orthophosphate (R00719, EC 3.6.1.5). Catalysed by apyrase: ENTPD1, ENTPD3.
* IDP <=> ITP. ATP + IDP <=> ADP + ITP (R00722, EC 2.7.4.6). Catalysed by nucleoside-diphosphate kinase: NME4, NME3, NME6, NME7, NME1, 105747718; adenylate/nucleoside-diphosphate kinase: AK9.
* ITP => IMP. ITP + H2O <=> IMP + Diphosphate (R00720, EC 3.6.1.66). Catalysed by XTP/dITP diphosphohydrolase: ITPA.
* IDP => IMP. IDP + H2O <=> IMP + Orthophosphate (R00961, EC 3.6.1.5, 3.6.1.6, 3.6.1.64). Catalysed by apyrase: ENTPD1, ENTPD3; ectonucleoside triphosphate diphosphohydrolase 5/6: ENTPD5, ENTPD6; ectonucleoside triphosphate diphosphohydrolase 4: ENTPD4; U8 snoRNA-decapping enzyme: NUDT16 (101280616).
* ADP-ribose => D-Ribose 5-phosphate. ADP-ribose + H2O <=> AMP + D-Ribose 5-phosphate (R01054, EC 3.6.1.13, 3.6.1.53). Catalysed by manganese-dependent ADP-ribose/CDP-alcohol diphosphatase: ADPRM (101271746); ADP-ribose diphosphatase / 8-oxo-dGDP phosphatase / ADP-D-ribose pyrophosphorylase: NUDT5 (101271940); ADP-ribose diphosphatase: NUDT9 (101272837).
* alpha-D-Ribose 1-phosphate <=> D-Ribose 5-phosphate (R01057, EC 5.4.2.2, 5.4.2.7). Catalysed by phosphoglucomutase: PGM1 (101273982); phosphoglucomutase / phosphopentomutase: PGM2 (101279369).
* P1,P4-Bis(5'-xanthosyl) tetraphosphate => XTP. P1,P4-Bis(5'-xanthosyl) tetraphosphate + H2O <=> XTP + Xanthosine 5'-phosphate (R02805, EC 3.6.1.17). Catalysed by bis(5'-nucleosidyl)-tetraphosphatase: NUDT2.
* XTP => Xanthosine 5'-phosphate. XTP + H2O <=> Xanthosine 5'-phosphate + Diphosphate (R02720, EC 3.6.1.66). Catalysed by XTP/dITP diphosphohydrolase: ITPA.
* dIDP <=> dITP. ATP + dIDP <=> ADP + dITP (R03530, EC 2.7.4.6). Catalysed by nucleoside-diphosphate kinase: NME4, NME3, NME6, NME7, NME1, 105747718; adenylate/nucleoside-diphosphate kinase: AK9.
* dITP => 2'-Deoxyinosine 5'-phosphate. dITP + H2O <=> 2'-Deoxyinosine 5'-phosphate + Diphosphate (R03531, EC 3.6.1.66). Catalysed by XTP/dITP diphosphohydrolase: ITPA.
* dIDP => 2'-Deoxyinosine 5'-phosphate. dIDP + H2O <=> 2'-Deoxyinosine 5'-phosphate + Orthophosphate (R10235, EC 3.6.1.64). Catalysed by U8 snoRNA-decapping enzyme: NUDT16.
* Sulfate => Adenylyl sulfate. ATP + Sulfate <=> Diphosphate + Adenylyl sulfate (R00529, EC 2.7.7.4). Catalysed by 3'-phosphoadenosine 5'-phosphosulfate synthase: PAPSS2 (101283266), PAPSS1 (101289635).
* Adenylyl sulfate => 3'-Phosphoadenylyl sulfate. ATP + Adenylyl sulfate <=> ADP + 3'-Phosphoadenylyl sulfate (R00509, EC 2.7.1.25). Catalysed by 3'-phosphoadenosine 5'-phosphosulfate synthase: PAPSS2, PAPSS1.

Compounds on the reference map, across all species
ATP; ADP; CO2; Ammonia; AMP; GDP; Glycine; DNA; GTP; RNA; Glyoxylate; 3'-Phosphoadenylyl sulfate; Adenosine 3',5'-bisphosphate; Sulfate; L-Glutamine; ITP; Urea; IDP; D-Ribose 5-phosphate; 5-Phospho-alpha-D-ribose 1-diphosphate; IMP; dATP; GMP; Adenine; Carbamoyl phosphate; dADP; Oxalate; Adenosine; Adenylyl sulfate; Guanine; Hypoxanthine; dGTP; HCO3-; Inosine; ADP-ribose; Deoxyguanosine; dAMP; dGDP; dGMP; Urate; Xanthine; Guanosine; Allantoate; Deoxyadenosine; 3',5'-Cyclic AMP; (S)-Ureidoglycolate; alpha-D-Ribose 1-phosphate; Xanthosine 5'-phosphate; XTP; Oxalureate; 3',5'-Cyclic GMP; Guanosine 3',5'-bis(diphosphate); P1,P4-Bis(5'-adenosyl)tetraphosphate; P1,P4-Bis(5'-guanosyl) tetraphosphate; dIDP; dITP; 3'-AMP; Oxamate; Xanthosine; (S)-Ureidoglycine; (R)(-)-Allantoin; (S)-Allantoin; 2',3'-Cyclic AMP; N-Formiminoglycine; 5-Phosphoribosylamine; Aminoimidazole ribotide; Adenosine tetraphosphate; Inosine 5'-tetraphosphate; N6-(1,2-Dicarboxyethyl)-AMP; 5'-Phosphoribosylglycinamide; 5-Amino-4-imidazolecarboxyamide; 5'-Phosphoribosyl-N-formylglycinamide; P1,P4-Bis(5'-xanthosyl) tetraphosphate; Guanosine 3'-diphosphate 5'-triphosphate; 2-(Formamido)-N1-(5'-phosphoribosyl)acetamidine; 1-(5'-Phosphoribosyl)-5-amino-4-imidazolecarboxamide; 1-(5'-Phosphoribosyl)-5-formamido-4-imidazolecarboxamide; 1-(5-Phospho-D-ribosyl)-5-amino-4-imidazolecarboxylate; 1-(5'-Phosphoribosyl)-5-amino-4-(N-succinocarboxamide)-imidazole; 5-Aminoimidazole; Deoxyinosine; Urate-3-ribonucleoside; 5-Ureido-4-imidazole carboxylate; 5-Amino-4-imidazole carboxylate; Acetyl adenylate; Guanosine 3'-phosphate; 2',3'-Cyclic GMP; Imidazolone; 2'-Deoxyinosine 5'-phosphate; P1,P3-Bis(5'-adenosyl) triphosphate; 5'-Benzoylphosphoadenosine; 5'-Butyrylphosphoinosine; 5-Hydroxyisourate; 5-Hydroxy-2-oxo-4-ureido-2,5-dihydro-1H-imidazole-5-carboxylate; 5-Carboxyamino-1-(5-phospho-D-ribosyl)imidazole; N6-Succino-2-amino-2'-deoxyadenylate; dZMP; dZDP; dZTP; 8-Hydroxyadenine; 2,8-Dihydroxyadenine

This pathway is Purine metabolism - Orcinus orca (killer whale).
KEGG pathway oor00230
Class: Metabolism > Nucleotide metabolism

Modules complete in this genome
* De novo purine biosynthesis, PRPP + glutamine => IMP (M00048)
* Adenine ribonucleotide biosynthesis, IMP => ADP,ATP (M00049)
* Guanine ribonucleotide biosynthesis, IMP => GDP,GTP (M00050)
* Deoxyribonucleotide biosynthesis, ADP/GDP/CDP/UDP => dATP/dGTP/dCTP/dUTP (M00053)
* PRPP biosynthesis, ribose-5P => PRPP (M00005)
* Guanine ribonucleotide degradation, GMP => Urate (M00959)
* Adenine ribonucleotide degradation, AMP => Urate (M00958)

Related pathways
* Pentose phosphate pathway; Arginine biosynthesis; Alanine, aspartate and glutamate metabolism; Glycine, serine and threonine metabolism; Histidine metabolism; Glyoxylate and dicarboxylate metabolism; Thiamine metabolism; Riboflavin metabolism; Folate biosynthesis
